One subsystem of ecModel (Yeast-Species-GEMs, ec_Naumovozyma_castellii_GEM), a genome-scale metabolic model of Naumovozyma castellii: 154 reactions and 90 genes.

reaction | equation | compartment | EC | gene rule | PMID
acetyl-CoA synthetase nuclear | acetate + ATP + CoA → acetyl-CoA + AMP + diphosphate | nucleus | 6.2.1.1 | ACS2 [YLR153C] | -
catalase | 2 hydrogen peroxide → 2 H2O + oxygen | cytoplasm | 1.11.1.6 | CTT1 [G0VFC3_NAUCC] | -
cysteine synthase | hydrogen sulfide + O-acetyl-L-serine → acetate + H+ + L-cysteine | cytoplasm | 2.5.1.47, 2.5.1.49 | MET17 [G0V6P3_NAUCC] | -
acetyl-CoA synthetase (No1) | acetate + ATP + CoA + 4.1708e-06 prot_G0VBT2 → acetyl-CoA + AMP + diphosphate | cytoplasm | - | NCAS0B03240 [G0VBT2_NAUCC] | -
acetyl-CoA C-acetyltransferase | 2 acetyl-CoA → acetoacetyl-CoA + CoA | cytoplasm | 2.3.1.9 | ERG10 [G0VCN0_NAUCC] | -
acetyl-CoA C-acetyltransferase (reversible) | acetoacetyl-CoA + CoA → 2 acetyl-CoA | cytoplasm | 2.3.1.9 | ERG10 [G0VCN0_NAUCC] | -
malate synthase (No1) | acetyl-CoA + glyoxylate + H2O + 9.992e-06 prot_G0VIA3 → (S)-malate + CoA + H+ | cytoplasm | - | MLS1 [G0VIA3_NAUCC] | -
fumarase, cytoplasmic (reversible) | (S)-malate → fumarate + H2O | cytoplasm | 4.2.1.2 | FUM1 [G0VE52_NAUCC] | -
fumarase, cytoplasmic | fumarate + H2O → (S)-malate | cytoplasm | 4.2.1.2 | FUM1 [G0VE52_NAUCC] | -
malate dehydrogenase, cytoplasmic (No1) | (S)-malate + NAD + 1.5432e-05 prot_G0VD84 → H+ + NADH + oxaloacetate | cytoplasm | - | MDH2 [G0VD84_NAUCC] | -
phosphoenolpyruvate carboxykinase | ATP + oxaloacetate → ADP + CO2 + phosphoenolpyruvate | cytoplasm | 4.1.1.49 | PCK1 [G0V5Y5_NAUCC] | -
enolase (reversible) | H2O + phosphoenolpyruvate → 2-phospho-D-glyceric acid | cytoplasm | 4.2.1.11 | NCAS0C05630 [G0VDJ1_NAUCC] or ENO1 [YGR254W] or ENO2 [YHR174W] or ERR3 [YMR323W] or ERR1 [YOR393W] | -
enolase | 2-phospho-D-glyceric acid → H2O + phosphoenolpyruvate | cytoplasm | 4.2.1.11 | NCAS0C05630 [G0VDJ1_NAUCC] or ENO1 [YGR254W] or ENO2 [YHR174W] or ERR3 [YMR323W] or ERR1 [YOR393W] | -
pyruvate kinase (No1) | ADP + H+ + phosphoenolpyruvate + 1.1973e-06 prot_Q875Z9 → ATP + pyruvate | cytoplasm | - | PYK2 [KPYK_NAUCC] | -
pyruvate carboxylase (No1) | ATP + bicarbonate + pyruvate + 4.6296e-06 prot_G0VIY0 → ADP + H+ + oxaloacetate + phosphate | cytoplasm | - | PYC2 [G0VIY0_NAUCC] | -
aspartate transaminase (reversible) (arm) | L-glutamate + oxaloacetate → pmet_r_0216_REV | cytoplasm | - | AAT2 [G0V683_NAUCC] or AAT1 [G0V6N5_NAUCC] | -
aspartate transaminase (reversible) (No1) | 4.8393e-07 prot_G0V683 + pmet_r_0216_REV → 2-oxoglutarate + L-aspartate | cytoplasm | - | AAT2 [G0V683_NAUCC] | -
isocitrate dehydrogenase (NADP) (reversible) | 2-oxoglutarate + CO2 + NADPH → isocitrate + NADP(+) | cytoplasm | 1.1.1.42 | IDP2 [YLR174W] | -
isocitrate dehydrogenase (NADP) | isocitrate + NADP(+) → 2-oxoglutarate + CO2 + NADPH | cytoplasm | 1.1.1.42 | IDP2 [YLR174W] | -
aspartate transaminase (arm) | 2-oxoglutarate + L-aspartate → pmet_r_0216 | cytoplasm | - | AAT2 [G0V683_NAUCC] or AAT1 [G0V6N5_NAUCC] | -
aspartate transaminase (No1) | pmet_r_0216 + 8.6266e-07 prot_G0V683 → L-glutamate + oxaloacetate | cytoplasm | - | AAT2 [G0V683_NAUCC] | -
phosphoserine transaminase (No1) | 3-phospho-hydroxypyruvate + L-glutamate + 1.225e-05 prot_G0VGA6 → 2-oxoglutarate + 3-phospho-serine | cytoplasm | - | SER1 [G0VGA6_NAUCC] | -
L-erythro-4-hydroxyglutamate:2-oxoglutarate aminotransferase (No1) | 2-oxoglutarate + erythro-4-hydroxy-L-glutamic acid + 8.6266e-07 prot_G0V683 → 4-hydroxy-2-oxoglutarate + L-glutamate | cytoplasm | - | AAT2 [G0V683_NAUCC] | -
phosphoserine phosphatase (L-serine) | 3-phospho-serine + H2O → L-serine + phosphate | cytoplasm | 3.1.3.3 | SER2 [G0V744_NAUCC] | -
glycine hydroxymethyltransferase | L-serine + THF → 5,10-methylenetetrahydrofolate + H2O + L-glycine | cytoplasm | 2.1.2.1 | SHM2 [YLR058C] | -
glycine hydroxymethyltransferase (reversible) | 5,10-methylenetetrahydrofolate + H2O + L-glycine → L-serine + THF | cytoplasm | 2.1.2.1 | SHM2 [YLR058C] | -
L-serine deaminase | L-serine → ammonium + pyruvate | cytoplasm | 4.3.1.17, 4.3.1.19 | NCAS0A15330 [G0V9E0_NAUCC] | -
5,10-methylenetetrahydrofolate reductase (NADPH) (arm) | 5,10-methylenetetrahydrofolate + 2 H+ + NADPH → pmet_r_0080 | cytoplasm | - | MET13 [G0VEA4_NAUCC] or MET12 [G0VCN3_NAUCC] | -
5,10-methylenetetrahydrofolate reductase (NADPH) (No1) | pmet_r_0080 + 1.7361e-06 prot_G0VEA4 → 5-methyltetrahydrofolate + NADP(+) | cytoplasm | - | MET13 [G0VEA4_NAUCC] | -
glucose 6-phosphate dehydrogenase (No1) | D-glucose 6-phosphate + NADP(+) + 4.8648e-07 prot_G0VJI9 → 6-O-phosphono-D-glucono-1,5-lactone + H+ + NADPH | cytoplasm | - | NCAS0H03590 [G0VJI9_NAUCC] | -
6-phosphogluconolactonase | 6-O-phosphono-D-glucono-1,5-lactone + H2O → 6-phospho-D-gluconate + H+ | cytoplasm | 3.1.1.31 | SOL4 [G0VDT5_NAUCC] or SOL3 [YHR163W] | -
phosphogluconate dehydrogenase (No1) | 6-phospho-D-gluconate + NADP(+) + 3.8052e-06 prot_G0VGR6 → CO2 + D-ribulose 5-phosphate + NADPH | cytoplasm | - | GND2 [G0VGR6_NAUCC] | -
ribose-5-phosphate isomerase | D-ribulose 5-phosphate → ribose-5-phosphate | cytoplasm | 5.3.1.6 | RKI1 [G0VA31_NAUCC] | -
phosphoribosylpyrophosphate synthetase | ATP + ribose-5-phosphate → AMP + H+ + PRPP | cytoplasm | 2.7.6.1 | (PRS1 [G0V5T2_NAUCC] and PRS2 [YER099C]) or (PRS1 [G0V5T2_NAUCC] and PRS3 [G0V8L5_NAUCC]) or (PRS1 [G0V5T2_NAUCC] and PRS4 [G0V946_NAUCC]) or (PRS2 [YER099C] and PRS5 [G0VCY8_NAUCC]) or (PRS4 [G0V946_NAUCC] and PRS5 [G0VCY8_NAUCC]) | -
ribose-5-phosphate isomerase (reversible) | ribose-5-phosphate → D-ribulose 5-phosphate | cytoplasm | 5.3.1.6 | RKI1 [G0VA31_NAUCC] | -
ribulose 5-phosphate 3-epimerase (No1) | D-ribulose 5-phosphate + 2.1368e-07 prot_G0V7S8 → D-xylulose 5-phosphate | cytoplasm | - | RPE1 [G0V7S8_NAUCC] | -
transketolase 1 (No1) | D-xylulose 5-phosphate + ribose-5-phosphate + 2.851e-06 prot_G0VJU0 → glyceraldehyde 3-phosphate + sedoheptulose 7-phosphate | cytoplasm | - | TKL2 [G0VJU0_NAUCC] | -
glyceraldehyde-3-phosphate dehydrogenase | glyceraldehyde 3-phosphate + NAD + phosphate → 1,3-bisphospho-D-glycerate + H+ + NADH | cytoplasm | 1.2.1.12 | TDH3 [YGR192C] or TDH1 [YJL052W] or NCAS0F04110 [G0VHC2_NAUCC] | -
glyceraldehyde-3-phosphate dehydrogenase (reversible) | 1,3-bisphospho-D-glycerate + H+ + NADH → glyceraldehyde 3-phosphate + NAD + phosphate | cytoplasm | 1.2.1.12 | TDH3 [YGR192C] or TDH1 [YJL052W] or NCAS0F04110 [G0VHC2_NAUCC] | -
transaldolase (No1) | glyceraldehyde 3-phosphate + sedoheptulose 7-phosphate + 1.213e-05 prot_G0VKQ5 → D-erythrose 4-phosphate + D-fructose 6-phosphate | cytoplasm | - | TAL1 [G0VKQ5_NAUCC] | -
transketolase 2 (No1) | D-erythrose 4-phosphate + D-xylulose 5-phosphate + 2.851e-06 prot_G0VJU0 → D-fructose 6-phosphate + glyceraldehyde 3-phosphate | cytoplasm | - | TKL2 [G0VJU0_NAUCC] | -
phosphofructokinase (No1) | ATP + D-fructose 6-phosphate + 7.7809e-07 prot_G0VGB3 → ADP + D-fructose 1,6-bisphosphate + H+ | cytoplasm | - | PFK1 [G0VGB3_NAUCC] | -
fructose-bisphosphatase | D-fructose 1,6-bisphosphate + H2O → D-fructose 6-phosphate + phosphate | cytoplasm | 3.1.3.11 | FBP1 [G0VKS4_NAUCC] | -
glucose-6-phosphate isomerase (reversible) (No1) | D-fructose 6-phosphate + 4.2735e-07 prot_G0VBH6 → D-glucose 6-phosphate | cytoplasm | - | PGI1 [G0VBH6_NAUCC] | -
glucose-6-phosphate isomerase (No1) | D-glucose 6-phosphate + 2.7778e-07 prot_G0VBH6 → D-fructose 6-phosphate | cytoplasm | - | PGI1 [G0VBH6_NAUCC] | -
transaldolase (reversible) (No1) | D-erythrose 4-phosphate + D-fructose 6-phosphate + 1.213e-05 prot_G0VKQ5 → glyceraldehyde 3-phosphate + sedoheptulose 7-phosphate | cytoplasm | - | TAL1 [G0VKQ5_NAUCC] | -
fructose-bisphosphate aldolase (reversible) (No1) | dihydroxyacetone phosphate + glyceraldehyde 3-phosphate + 0.13889 prot_G0VJC3 → D-fructose 1,6-bisphosphate | cytoplasm | - | FBA1 [G0VJC3_NAUCC] | -
fructose-bisphosphate aldolase (No1) | D-fructose 1,6-bisphosphate + 4.3066e-06 prot_G0VJC3 → dihydroxyacetone phosphate + glyceraldehyde 3-phosphate | cytoplasm | - | FBA1 [G0VJC3_NAUCC] | -
triose-phosphate isomerase (No1) | dihydroxyacetone phosphate + 5.5556e-07 prot_G0V834 → glyceraldehyde 3-phosphate | cytoplasm | - | TPI1 [G0V834_NAUCC] | -
transketolase 1 (reversible) (No1) | glyceraldehyde 3-phosphate + sedoheptulose 7-phosphate + 2.851e-06 prot_G0VJU0 → D-xylulose 5-phosphate + ribose-5-phosphate | cytoplasm | - | TKL2 [G0VJU0_NAUCC] | -
ribulose 5-phosphate 3-epimerase (reversible) (No1) | D-xylulose 5-phosphate + 2.1368e-07 prot_G0V7S8 → D-ribulose 5-phosphate | cytoplasm | - | RPE1 [G0V7S8_NAUCC] | -
transketolase 2 (reversible) (No1) | D-fructose 6-phosphate + glyceraldehyde 3-phosphate + 2.851e-06 prot_G0VJU0 → D-erythrose 4-phosphate + D-xylulose 5-phosphate | cytoplasm | - | TKL2 [G0VJU0_NAUCC] | -
sedoheptulose 1,7-bisphosphate D-glyceraldehyde-3-phosphate-lyase (reversible) (No1) | D-erythrose 4-phosphate + dihydroxyacetone phosphate + 0.13889 prot_G0VJC3 → sedoheptulose 1,7-bisphosphate | cytoplasm | - | FBA1 [G0VJC3_NAUCC] | -
sedoheptulose bisphosphatase | sedoheptulose 1,7-bisphosphate → phosphate + sedoheptulose 7-phosphate | cytoplasm | 3.1.3.37 | SHB17 [G0VAE6_NAUCC] | -
phosphofructokinase (s7p) (No1) | ATP + sedoheptulose 7-phosphate + 7.7809e-07 prot_G0VGB3 → ADP + H+ + sedoheptulose 1,7-bisphosphate | cytoplasm | - | PFK1 [G0VGB3_NAUCC] | -
sedoheptulose 1,7-bisphosphate D-glyceraldehyde-3-phosphate-lyase (No1) | sedoheptulose 1,7-bisphosphate + 0.092593 prot_G0VJC3 → D-erythrose 4-phosphate + dihydroxyacetone phosphate | cytoplasm | - | FBA1 [G0VJC3_NAUCC] | -
D-fructose 1-phosphate D-glyceraldehyde-3-phosphate-lyase (reversible) (No1) | D-glyceraldehyde + dihydroxyacetone phosphate + 0.13889 prot_G0VJC3 → D-fructose 1-phosphate | cytoplasm | - | FBA1 [G0VJC3_NAUCC] | -
D-fructose 1-phosphate D-glyceraldehyde-3-phosphate-lyase (No1) | D-fructose 1-phosphate + 4.5687e-05 prot_G0VJC3 → D-glyceraldehyde + dihydroxyacetone phosphate | cytoplasm | - | FBA1 [G0VJC3_NAUCC] | -
triose-phosphate isomerase (reversible) (No1) | glyceraldehyde 3-phosphate + 1.6633e-08 prot_G0V834 → dihydroxyacetone phosphate | cytoplasm | - | TPI1 [G0V834_NAUCC] | -
diphosphoglyceromutase (No1) | 1,3-bisphospho-D-glycerate + 5.2411e-07 prot_G0VGV0 → 2,3-bisphospho-D-glyceric acid + H+ | cytoplasm | - | GPM1 [G0VGV0_NAUCC] | -
diphosphoglyceromutase (reversible) (No1) | 2,3-bisphospho-D-glyceric acid + H+ + 5.2411e-07 prot_G0VGV0 → 1,3-bisphospho-D-glycerate | cytoplasm | - | GPM1 [G0VGV0_NAUCC] | -
phosphoglycerate kinase (No1) | 1,3-bisphospho-D-glycerate + ADP + 2.8842e-07 prot_G0VIH0 → 3-phosphonato-D-glycerate(3-) + ATP | cytoplasm | - | NCAS0G03180 [G0VIH0_NAUCC] | -
phosphoglycerate dehydrogenase (No1) | 3-phosphonato-D-glycerate(3-) + NAD + 2.3304e-08 prot_G0VFZ9 → 3-phospho-hydroxypyruvate + H+ + NADH | cytoplasm | - | SER33 [G0VFZ9_NAUCC] | -
phosphoglycerate mutase (arm) | 3-phosphonato-D-glycerate(3-) → pmet_r_0893 | cytoplasm | - | YOR283W [G0VB23_NAUCC] or GPM1 [G0VGV0_NAUCC] | -
phosphoglycerate mutase (No1) | pmet_r_0893 + 5.2411e-07 prot_G0VB23 → 2-phospho-D-glyceric acid | cytoplasm | - | YOR283W [G0VB23_NAUCC] | -
phosphoglycerate mutase (reversible) (arm) | 2-phospho-D-glyceric acid → pmet_r_0893_REV | cytoplasm | - | YOR283W [G0VB23_NAUCC] or GPM1 [G0VGV0_NAUCC] | -
phosphoglycerate mutase (reversible) (No1) | 5.2411e-07 prot_G0VB23 + pmet_r_0893_REV → 3-phosphonato-D-glycerate(3-) | cytoplasm | - | YOR283W [G0VB23_NAUCC] | -
phosphoglycerate kinase (reversible) (No1) | 3-phosphonato-D-glycerate(3-) + ATP + 7.8468e-07 prot_G0VIH0 → 1,3-bisphospho-D-glycerate + ADP | cytoplasm | - | NCAS0G03180 [G0VIH0_NAUCC] | -
phosphoglycerate mutase (reversible) (No2) | 5.2411e-07 prot_G0VGV0 + pmet_r_0893_REV → 3-phosphonato-D-glycerate(3-) | cytoplasm | - | GPM1 [G0VGV0_NAUCC] | -
phosphoglycerate mutase (No2) | 5.2411e-07 prot_G0VGV0 + pmet_r_0893 → 2-phospho-D-glyceric acid | cytoplasm | - | GPM1 [G0VGV0_NAUCC] | -
5,10-methylenetetrahydrofolate reductase (NADPH) (No2) | pmet_r_0080 + 1.7361e-06 prot_G0VCN3 → 5-methyltetrahydrofolate + NADP(+) | cytoplasm | - | MET12 [G0VCN3_NAUCC] | -
malate dehydrogenase, cytoplasmic (reversible) (No1) | H+ + NADH + oxaloacetate + 6.101e-08 prot_G0VD84 → (S)-malate + NAD | cytoplasm | - | MDH2 [G0VD84_NAUCC] | -
aspartate transaminase (No2) | pmet_r_0216 + 8.6266e-07 prot_G0V6N5 → L-glutamate + oxaloacetate | cytoplasm | - | AAT1 [G0V6N5_NAUCC] | -
isocitrate lyase | isocitrate → glyoxylate + succinate | cytoplasm | 4.1.3.1, 4.1.3.30 | ICL1 [G0VFY2_NAUCC] | -
alanine glyoxylate aminotransferase | glyoxylate + L-alanine → L-glycine + pyruvate | cytoplasm | 2.6.1.44 | AGX1 [G0VD08_NAUCC] | -
cis-aconitate(3-) to isocitrate (reversible) | isocitrate → cis-aconitate + H2O | cytoplasm | 4.2.1.3 | ACO1 [YLR304C] | -
cis-aconitate(3-) to isocitrate | cis-aconitate + H2O → isocitrate | cytoplasm | 4.2.1.3 | ACO1 [YLR304C] | -
citrate to cis-aconitate(3-), cytoplasmic (reversible) | cis-aconitate + H2O → citrate | cytoplasm | 4.2.1.3 | ACO1 [YLR304C] | -
citrate to cis-aconitate(3-), cytoplasmic | citrate → cis-aconitate + H2O | cytoplasm | 4.2.1.3 | ACO1 [YLR304C] | -
aspartate transaminase (reversible) (No2) | 4.8393e-07 prot_G0V6N5 + pmet_r_0216_REV → 2-oxoglutarate + L-aspartate | cytoplasm | - | AAT1 [G0V6N5_NAUCC] | -
dihydroxyacetone kinase | ATP + glycerone → ADP + dihydroxyacetone phosphate + H+ | cytoplasm | 2.7.1.28, 2.7.1.29 | DAK2 [YFL053W] | -
isocitrate dehydrogenase (NADP+), peroxisomal | isocitrate + NADP(+) → 2-oxoglutarate + CO2 + NADPH | peroxisome | 1.1.1.42 | IDP3 [YNL009W] | -
aspartate transaminase (No1) | 2-oxoglutarate [peroxisome] + L-aspartate [peroxisome] + 8.6266e-07 prot_G0V683 [cytoplasm] → L-glutamate [peroxisome] + oxaloacetate [peroxisome] | several | - | AAT2 [G0V683_NAUCC] | -
tyrosine transaminase (No1) | 3-(4-hydroxyphenyl)pyruvate [peroxisome] + L-glutamate [peroxisome] + 1.9841e-05 prot_G0V683 [cytoplasm] → 2-oxoglutarate [peroxisome] + L-tyrosine [peroxisome] | several | - | AAT2 [G0V683_NAUCC] | -
L-erythro-4-hydroxyglutamate:2-oxoglutarate aminotransferase (No1) | 2-oxoglutarate [peroxisome] + erythro-4-hydroxy-L-glutamic acid [peroxisome] + 8.6266e-07 prot_G0V683 [cytoplasm] → 4-hydroxy-2-oxoglutarate [peroxisome] + L-glutamate [peroxisome] | several | - | AAT2 [G0V683_NAUCC] | -
aspartate transaminase (reversible) (No1) | L-glutamate [peroxisome] + oxaloacetate [peroxisome] + 4.8393e-07 prot_G0V683 [cytoplasm] → 2-oxoglutarate [peroxisome] + L-aspartate [peroxisome] | several | - | AAT2 [G0V683_NAUCC] | -
citrate synthase, peroxisomal | acetyl-CoA + H2O + oxaloacetate → citrate + CoA + H+ | peroxisome | 2.3.3.16 | CIT2 [YCR005C] | -
malate dehydrogenase, peroxisomal (reversible) (No1) | H+ [peroxisome] + NADH [peroxisome] + oxaloacetate [peroxisome] + 6.101e-08 prot_G0V668 [cytoplasm] → (S)-malate [peroxisome] + NAD [peroxisome] | several | - | MDH3 [G0V668_NAUCC] | -
malate dehydrogenase, peroxisomal (No1) | (S)-malate [peroxisome] + NAD [peroxisome] + 1.5432e-05 prot_G0V668 [cytoplasm] → H+ [peroxisome] + NADH [peroxisome] + oxaloacetate [peroxisome] | several | - | MDH3 [G0V668_NAUCC] | -
L-threonine deaminase | L-threonine → 2-oxobutanoate + ammonium | cytoplasm | 4.3.1.17, 4.3.1.19 | NCAS0A15330 [G0V9E0_NAUCC] | -
methylisocitrate lyase | (2S,3R)-3-hydroxybutane-1,2,3-tricarboxylic acid → pyruvate + succinate | mitochondrion | 4.1.3.30 | ICL2 [G0V632_NAUCC] | -
L-alanine transaminase (reversible) | L-glutamate + pyruvate → 2-oxoglutarate + L-alanine | mitochondrion | 2.6.1.2 | ALT1 [G0VBZ1_NAUCC] | -
L-alanine transaminase | 2-oxoglutarate + L-alanine → L-glutamate + pyruvate | mitochondrion | 2.6.1.2 | ALT1 [G0VBZ1_NAUCC] | -
aspartate transaminase (No1) | L-glutamate [mitochondrion] + oxaloacetate [mitochondrion] + 4.8393e-07 prot_G0V6N5 [cytoplasm] → 2-oxoglutarate [mitochondrion] + L-aspartate [mitochondrion] | several | - | AAT1 [G0V6N5_NAUCC] | -
L-erythro-4-hydroxyglutamate:2-oxoglutarate aminotransferase (No1) | 2-oxoglutarate [mitochondrion] + erythro-4-hydroxy-L-glutamic acid [mitochondrion] + 8.6266e-07 prot_G0V6N5 [cytoplasm] → 4-hydroxy-2-oxoglutarate [mitochondrion] + L-glutamate [mitochondrion] | several | - | AAT1 [G0V6N5_NAUCC] | -
oxoglutarate dehydrogenase (lipoamide) (No1) | 2-oxoglutarate [mitochondrion] + H+ [mitochondrion] + lipoamide [mitochondrion] + 4.2801e-07 prot_G0VKJ3 [cytoplasm] + 4.2801e-07 prot_G0V9W9 [cytoplasm] + 4.2801e-07 prot_G0VBW9 [cytoplasm] → CO2 [mitochondrion] + S(8)-succinyldihydrolipoamide [mitochondrion] | several | - | KGD2 [G0VBW9_NAUCC] and NCAS0J00500 [G0VKJ3_NAUCC] and KGD1 [G0V9W9_NAUCC] | -
oxoglutarate dehydrogenase (dihydrolipoamide S-succinyltransferase) (No1) | CoA [mitochondrion] + S(8)-succinyldihydrolipoamide [mitochondrion] + 3.0899e-07 prot_G0VKJ3 [cytoplasm] + 3.0899e-07 prot_G0V9W9 [cytoplasm] + 3.0899e-07 prot_G0VBW9 [cytoplasm] → dihydrolipoamide [mitochondrion] + succinyl-CoA [mitochondrion] | several | - | KGD2 [G0VBW9_NAUCC] and NCAS0J00500 [G0VKJ3_NAUCC] and KGD1 [G0V9W9_NAUCC] | -
glycine-cleavage complex (lipoamide) (arm) | dihydrolipoamide + NAD → pmet_r_0505 | mitochondrion | - | (GCV3 [G0V763_NAUCC] and GCV1 [G0V801_NAUCC] and NCAS0J00500 [G0VKJ3_NAUCC] and GCV2 [G0VEH3_NAUCC]) or (KGD2 [G0VBW9_NAUCC] and NCAS0J00500 [G0VKJ3_NAUCC] and KGD1 [G0V9W9_NAUCC]) | -
glycine-cleavage complex (lipoamide) (No1) | 3.0899e-07 prot_G0V763 [cytoplasm] + 3.0899e-07 prot_G0V801 [cytoplasm] + 3.0899e-07 prot_G0VEH3 [cytoplasm] + 3.0899e-07 prot_G0VKJ3 [cytoplasm] + pmet_r_0505 [mitochondrion] → H+ [mitochondrion] + lipoamide [mitochondrion] + NADH [mitochondrion] | several | - | GCV3 [G0V763_NAUCC] and GCV1 [G0V801_NAUCC] and NCAS0J00500 [G0VKJ3_NAUCC] and GCV2 [G0VEH3_NAUCC] | -
glycine-cleavage complex (lipoamide) (No1) | H+ [mitochondrion] + L-glycine [mitochondrion] + lipoamide [mitochondrion] + 4.2801e-07 prot_G0V763 [cytoplasm] + 4.2801e-07 prot_G0V801 [cytoplasm] + 4.2801e-07 prot_G0VEH3 [cytoplasm] + 4.2801e-07 prot_G0VKJ3 [cytoplasm] → CO2 [mitochondrion] + S(8)-aminomethyldihydrolipoamide [mitochondrion] | several | - | GCV3 [G0V763_NAUCC] and GCV1 [G0V801_NAUCC] and NCAS0J00500 [G0VKJ3_NAUCC] and GCV2 [G0VEH3_NAUCC] | -
glycine-cleavage system (lipoamide) (No1) | S(8)-aminomethyldihydrolipoamide [mitochondrion] + THF [mitochondrion] + 3.0899e-07 prot_G0V763 [cytoplasm] + 3.0899e-07 prot_G0V801 [cytoplasm] + 3.0899e-07 prot_G0VEH3 [cytoplasm] + 3.0899e-07 prot_G0VKJ3 [cytoplasm] → 5,10-methylenetetrahydrofolate [mitochondrion] + ammonium [mitochondrion] + dihydrolipoamide [mitochondrion] | several | - | GCV3 [G0V763_NAUCC] and GCV1 [G0V801_NAUCC] and NCAS0J00500 [G0VKJ3_NAUCC] and GCV2 [G0VEH3_NAUCC] | -
glycine hydroxymethyltransferase (reversible) (No1) | 5,10-methylenetetrahydrofolate [mitochondrion] + H2O [mitochondrion] + L-glycine [mitochondrion] + 1.7581e-05 prot_G0VA89 [cytoplasm] → L-serine [mitochondrion] + THF [mitochondrion] | several | - | SHM1 [G0VA89_NAUCC] | -
glycine hydroxymethyltransferase (No1) | L-serine [mitochondrion] + THF [mitochondrion] + 1.8519e-05 prot_G0VA89 [cytoplasm] → 5,10-methylenetetrahydrofolate [mitochondrion] + H2O [mitochondrion] + L-glycine [mitochondrion] | several | - | SHM1 [G0VA89_NAUCC] | -
glycine cleavage system (No1) | L-glycine [mitochondrion] + NAD [mitochondrion] + THF [mitochondrion] + 3.0899e-07 prot_G0V763 [cytoplasm] + 3.0899e-07 prot_G0V801 [cytoplasm] + 3.0899e-07 prot_G0VEH3 [cytoplasm] + 3.0899e-07 prot_G0VKJ3 [cytoplasm] → 5,10-methylenetetrahydrofolate [mitochondrion] + ammonium [mitochondrion] + CO2 [mitochondrion] + NADH [mitochondrion] | several | - | GCV3 [G0V763_NAUCC] and GCV1 [G0V801_NAUCC] and NCAS0J00500 [G0VKJ3_NAUCC] and GCV2 [G0VEH3_NAUCC] | -
glycine-cleavage complex (lipoylprotein) (No1) | H+ [mitochondrion] + L-glycine [mitochondrion] + lipoylprotein [mitochondrion] + 3.0899e-07 prot_G0V763 [cytoplasm] + 3.0899e-07 prot_G0V801 [cytoplasm] + 3.0899e-07 prot_G0VEH3 [cytoplasm] + 3.0899e-07 prot_G0VKJ3 [cytoplasm] → CO2 [mitochondrion] + S(8)-aminomethyldihydrolipoylprotein [mitochondrion] | several | - | GCV3 [G0V763_NAUCC] and GCV1 [G0V801_NAUCC] and NCAS0J00500 [G0VKJ3_NAUCC] and GCV2 [G0VEH3_NAUCC] | -
glycine-cleavage complex (lipoylprotein) (No1) | S(8)-aminomethyldihydrolipoylprotein [mitochondrion] + THF [mitochondrion] + 3.0899e-07 prot_G0V763 [cytoplasm] + 3.0899e-07 prot_G0V801 [cytoplasm] + 3.0899e-07 prot_G0VEH3 [cytoplasm] + 3.0899e-07 prot_G0VKJ3 [cytoplasm] → 5,10-methylenetetrahydrofolate [mitochondrion] + ammonium [mitochondrion] + dihydrolipoylprotein [mitochondrion] | several | - | GCV3 [G0V763_NAUCC] and GCV1 [G0V801_NAUCC] and NCAS0J00500 [G0VKJ3_NAUCC] and GCV2 [G0VEH3_NAUCC] | -
glycine-cleavage complex (lipoylprotein) (No1) | dihydrolipoylprotein [mitochondrion] + NAD [mitochondrion] + 3.0899e-07 prot_G0V763 [cytoplasm] + 3.0899e-07 prot_G0V801 [cytoplasm] + 3.0899e-07 prot_G0VEH3 [cytoplasm] + 3.0899e-07 prot_G0VKJ3 [cytoplasm] → H+ [mitochondrion] + lipoylprotein [mitochondrion] + NADH [mitochondrion] | several | - | GCV3 [G0V763_NAUCC] and GCV1 [G0V801_NAUCC] and NCAS0J00500 [G0VKJ3_NAUCC] and GCV2 [G0VEH3_NAUCC] | -
glycine-cleavage complex (lipoamide) (No2) | 3.0899e-07 prot_G0VKJ3 [cytoplasm] + pmet_r_0505 [mitochondrion] + 3.0899e-07 prot_G0V9W9 [cytoplasm] + 3.0899e-07 prot_G0VBW9 [cytoplasm] → H+ [mitochondrion] + lipoamide [mitochondrion] + NADH [mitochondrion] | several | - | KGD2 [G0VBW9_NAUCC] and NCAS0J00500 [G0VKJ3_NAUCC] and KGD1 [G0V9W9_NAUCC] | -
succinate-CoA ligase (ADP-forming) (No1) | ADP [mitochondrion] + phosphate [mitochondrion] + succinyl-CoA [mitochondrion] + 1.382e-06 prot_G0VG31 [cytoplasm] + 1.382e-06 prot_G0VJ61 [cytoplasm] → ATP [mitochondrion] + CoA [mitochondrion] + succinate [mitochondrion] | several | - | LSC2 [G0VG31_NAUCC] and LSC1 [G0VJ61_NAUCC] | -
succinate dehydrogenase (ubiquinone-6) (arm) | succinate + ubiquinone-6 → pmet_r_1021 | mitochondrion | - | (SDH4 [G0VBS2_NAUCC] and YJL045W and SDH3 [G0V686_NAUCC] and SDH2 [G0VDL6_NAUCC]) or (SDH4 [G0VBS2_NAUCC] and SDH3 [G0V686_NAUCC] and SDH1 [G0VGU5_NAUCC] and SDH2 [G0VDL6_NAUCC]) or (SHH4 [YLR164W] and YJL045W and SDH3 [G0V686_NAUCC] and SDH2 [G0VDL6_NAUCC]) | -
succinate dehydrogenase (ubiquinone-6) (No1) | pmet_r_1021 [mitochondrion] + 1.6633e-06 prot_G0V686 [cytoplasm] + 1.6633e-06 prot_G0VBS2 [cytoplasm] + 1.6633e-06 prot_G0VDL6 [cytoplasm] → fumarate [mitochondrion] + ubiquinol-6 [mitochondrion] | several | - | SDH4 [G0VBS2_NAUCC] and SDH3 [G0V686_NAUCC] and SDH2 [G0VDL6_NAUCC] | -
fumarase | fumarate + H2O → (S)-malate | mitochondrion | 4.2.1.2 | FUM1 [G0VE52_NAUCC] | -
malic enzyme (NAD) | (S)-malate + NAD → CO2 + NADH + pyruvate | mitochondrion | 1.1.1.38 | MAE1 [G0V6E7_NAUCC] | -
pyruvate dehydrogenase (No1) | CoA [mitochondrion] + NAD [mitochondrion] + pyruvate [mitochondrion] + 3.9739e-06 prot_G0VKJ3 [cytoplasm] + 3.9739e-06 prot_G0V725 [cytoplasm] + 3.9739e-06 prot_G0V9G1 [cytoplasm] + 3.9739e-06 prot_G0VIE2 [cytoplasm] + 3.9739e-06 prot_G0VIX5 [cytoplasm] → acetyl-CoA [mitochondrion] + CO2 [mitochondrion] + NADH [mitochondrion] | several | - | PDB1 [G0VIX5_NAUCC] and PDA1 [G0V9G1_NAUCC] and NCAS0J00500 [G0VKJ3_NAUCC] and PDX1 [G0V725_NAUCC] and LAT1 [G0VIE2_NAUCC] | -
acetyl-CoA C-acetyltransferase | 2 acetyl-CoA → acetoacetyl-CoA + CoA | mitochondrion | 2.3.1.9 | ERG10 [G0VCN0_NAUCC] | -
acetyl-CoA C-acetyltransferase (reversible) | acetoacetyl-CoA + CoA → 2 acetyl-CoA | mitochondrion | 2.3.1.9 | ERG10 [G0VCN0_NAUCC] | -
citrate synthase | acetyl-CoA + H2O + oxaloacetate → citrate + CoA + H+ | mitochondrion | 2.3.3.1 | CIT1 [G0VDD3_NAUCC] or CIT3 [G0VAN3_NAUCC] | -
citrate to cis-aconitate(3-) | citrate → cis-aconitate + H2O | mitochondrion | 4.2.1.3 | ACO1 [YLR304C] | -
cis-aconitate(3-) to isocitrate | cis-aconitate + H2O → isocitrate | mitochondrion | 4.2.1.3 | ACO1 [YLR304C] | -
isocitrate dehydrogenase (NAD+) | isocitrate + NAD → 2-oxoglutarate + CO2 + NADH | mitochondrion | 1.1.1.41 | IDH1 [G0V9U6_NAUCC] and IDH2 [G0VJ56_NAUCC] | -
cis-aconitate(3-) to isocitrate (reversible) | isocitrate → cis-aconitate + H2O | mitochondrion | 4.2.1.3 | ACO1 [YLR304C] | -
citrate to cis-aconitate(3-) (reversible) | cis-aconitate + H2O → citrate | mitochondrion | 4.2.1.3 | ACO1 [YLR304C] | -
isocitrate dehydrogenase (No1) | isocitrate [mitochondrion] + NADP(+) [mitochondrion] + 4.7646e-06 prot_G0V5S1 [cytoplasm] → 2-oxoglutarate [mitochondrion] + CO2 [mitochondrion] + NADPH [mitochondrion] | several | - | IDP1 [G0V5S1_NAUCC] | -
malic enzyme (NADP) | (S)-malate + NADP(+) → CO2 + NADPH + pyruvate | mitochondrion | 1.1.1.38 | MAE1 [G0V6E7_NAUCC] | -
fumarase (reversible) | (S)-malate → fumarate + H2O | mitochondrion | 4.2.1.2 | FUM1 [G0VE52_NAUCC] | -
succinate dehydrogenase (ubiquinone-6) (reversible) (arm) | fumarate + ubiquinol-6 → pmet_r_1021_REV | mitochondrion | - | (SDH4 [G0VBS2_NAUCC] and YJL045W and SDH3 [G0V686_NAUCC] and SDH2 [G0VDL6_NAUCC]) or (SDH4 [G0VBS2_NAUCC] and SDH3 [G0V686_NAUCC] and SDH1 [G0VGU5_NAUCC] and SDH2 [G0VDL6_NAUCC]) or (SHH4 [YLR164W] and YJL045W and SDH3 [G0V686_NAUCC] and SDH2 [G0VDL6_NAUCC]) | -
succinate dehydrogenase (ubiquinone-6) (reversible) (No1) | 4.6296e-06 prot_G0V686 [cytoplasm] + 4.6296e-06 prot_G0VBS2 [cytoplasm] + 4.6296e-06 prot_G0VDL6 [cytoplasm] + pmet_r_1021_REV [mitochondrion] → succinate [mitochondrion] + ubiquinone-6 [mitochondrion] | several | - | SDH4 [G0VBS2_NAUCC] and SDH3 [G0V686_NAUCC] and SDH2 [G0VDL6_NAUCC] | -
succinate dehydrogenase (ubiquinone-6) (reversible) (No2) | 4.6296e-06 prot_G0V686 [cytoplasm] + 4.6296e-06 prot_G0VBS2 [cytoplasm] + 4.6296e-06 prot_G0VDL6 [cytoplasm] + 4.6296e-06 prot_G0VGU5 [cytoplasm] + pmet_r_1021_REV [mitochondrion] → succinate [mitochondrion] + ubiquinone-6 [mitochondrion] | several | - | SDH4 [G0VBS2_NAUCC] and SDH3 [G0V686_NAUCC] and SDH1 [G0VGU5_NAUCC] and SDH2 [G0VDL6_NAUCC] | -
succinate dehydrogenase (ubiquinone-6) (reversible) (No3) | 4.6296e-06 prot_G0V686 [cytoplasm] + 4.6296e-06 prot_G0VDL6 [cytoplasm] + pmet_r_1021_REV [mitochondrion] → succinate [mitochondrion] + ubiquinone-6 [mitochondrion] | several | - | SDH3 [G0V686_NAUCC] and SDH2 [G0VDL6_NAUCC] | -
malate dehydrogenase (No1) | (S)-malate [mitochondrion] + NAD [mitochondrion] + 1.5432e-05 prot_G0VJG3 [cytoplasm] → H+ [mitochondrion] + NADH [mitochondrion] + oxaloacetate [mitochondrion] | several | - | MDH1 [G0VJG3_NAUCC] | -
2-methylcitrate synthase | H2O + oxaloacetate + propionyl-CoA → 2-methylcitrate + CoA + H+ | mitochondrion | 2.3.3.1 | CIT3 [G0VAN3_NAUCC] | -
malate dehydrogenase (reversible) (No1) | H+ [mitochondrion] + NADH [mitochondrion] + oxaloacetate [mitochondrion] + 6.101e-08 prot_G0VJG3 [cytoplasm] → (S)-malate [mitochondrion] + NAD [mitochondrion] | several | - | MDH1 [G0VJG3_NAUCC] | -
succinate dehydrogenase (ubiquinone-6) (No2) | pmet_r_1021 [mitochondrion] + 1.6633e-06 prot_G0V686 [cytoplasm] + 1.6633e-06 prot_G0VBS2 [cytoplasm] + 1.6633e-06 prot_G0VDL6 [cytoplasm] + 1.6633e-06 prot_G0VGU5 [cytoplasm] → fumarate [mitochondrion] + ubiquinol-6 [mitochondrion] | several | - | SDH4 [G0VBS2_NAUCC] and SDH3 [G0V686_NAUCC] and SDH1 [G0VGU5_NAUCC] and SDH2 [G0VDL6_NAUCC] | -
succinate dehydrogenase (ubiquinone-6) (No3) | pmet_r_1021 [mitochondrion] + 1.6633e-06 prot_G0V686 [cytoplasm] + 1.6633e-06 prot_G0VDL6 [cytoplasm] → fumarate [mitochondrion] + ubiquinol-6 [mitochondrion] | several | - | SDH3 [G0V686_NAUCC] and SDH2 [G0VDL6_NAUCC] | -
O-acetylhomoserine (thiol)-lyase | methanethiol + O-acetyl-L-homoserine → acetate + H+ + L-methionine | cytoplasm | 2.5.1.47, 2.5.1.49 | MET17 [G0V6P3_NAUCC] | -
O-acetylhomoserine (thiol)-lyase | hydrogen sulfide + O-acetyl-L-homoserine → acetate + H+ + L-homocysteine | cytoplasm | 2.5.1.47, 2.5.1.49 | MET17 [G0V6P3_NAUCC] | -
acetyl-CoA synthetase (No1) | acetate [mitochondrion] + ATP [mitochondrion] + CoA [mitochondrion] + 4.1708e-06 prot_G0VBT2 [cytoplasm] → acetyl-CoA [mitochondrion] + AMP [mitochondrion] + diphosphate [mitochondrion] | several | - | NCAS0B03240 [G0VBT2_NAUCC] | -
aldehyde dehydrogenase (2-methylbutanol, NAD) (No1) | 2-methylbutanal + H+ + NADH + 8.0515e-06 prot_G0V924 → 2-methylbutanol + NAD | cytoplasm | - | SFA1 [G0V924_NAUCC] | -
aldehyde dehydrogenase (2-phenylethanol, NAD) (No1) | H+ + NADH + phenylacetaldehyde + 8.0515e-06 prot_G0V924 → 2-phenylethanol + NAD | cytoplasm | - | SFA1 [G0V924_NAUCC] | -
aldehyde dehydrogenase (isoamyl alcohol, NAD) (No1) | 3-methylbutanal + H+ + NADH + 8.0515e-06 prot_G0V924 → isoamylol + NAD | cytoplasm | - | SFA1 [G0V924_NAUCC] | -
aldehyde dehydrogenase (isobutyl alcohol, NAD) (No1) | H+ + isobutyraldehyde + NADH + 8.0515e-06 prot_G0V924 → isobutanol + NAD | cytoplasm | - | SFA1 [G0V924_NAUCC] | -
aldehyde dehydrogenase (tryptophol, NAD) (No1) | H+ + indol-3-ylacetaldehyde + NADH + 8.0515e-06 prot_G0V924 → NAD + tryptophol | cytoplasm | - | SFA1 [G0V924_NAUCC] | -
catalase (No1) | 2 hydrogen peroxide [peroxisome] + 2.2222e-09 prot_G0VBK4 [cytoplasm] → 2 H2O [peroxisome] + oxygen [peroxisome] | several | - | CTA1 [G0VBK4_NAUCC] | -
hexokinase (D-fructose:ATP) (No1) | ATP + D-fructose + 4.9781e-06 prot_G0VF23 → ADP + D-fructose 6-phosphate + H+ | cytoplasm | - | - | -
hexokinase (D-glucose:ATP) (No1) | ATP + D-glucose + 4.9781e-06 prot_G0VF23 → ADP + D-glucose 6-phosphate + H+ | cytoplasm | - | - | -
hexokinase (D-mannose:ATP) (No1) | ATP + D-mannose + 4.9781e-06 prot_G0VF23 → ADP + D-mannose 6-phosphate + H+ | cytoplasm | - | - | -
L-threonine deaminase (No1) | L-threonine [mitochondrion] + 9.6787e-07 prot_G0V931 [cytoplasm] → 2-oxobutanoate [mitochondrion] + ammonium [mitochondrion] | several | - | ILV1 [G0V931_NAUCC] | -
malate synthase (No1) | acetyl-CoA [peroxisome] + glyoxylate [peroxisome] + H2O [peroxisome] + 9.992e-06 prot_G0VIA3 [cytoplasm] → (S)-malate [peroxisome] + CoA [peroxisome] + H+ [peroxisome] | several | - | MLS1 [G0VIA3_NAUCC] | -
tetrahydrofolate aminomethyltransferase (No1) | 5,10-methenyl-THF [mitochondrion] + H2O [mitochondrion] + 3.0899e-07 prot_G0V763 [cytoplasm] + 3.0899e-07 prot_G0V801 [cytoplasm] + 3.0899e-07 prot_G0VEH3 [cytoplasm] + 3.0899e-07 prot_G0VKJ3 [cytoplasm] → 5-formyltetrahydrofolic acid [mitochondrion] + H+ [mitochondrion] | several | - | GCV3 [G0V763_NAUCC] and GCV1 [G0V801_NAUCC] and NCAS0J00500 [G0VKJ3_NAUCC] and GCV2 [G0VEH3_NAUCC] | -
S-formylglutathione hydralase | H2O + S-formylglutathione → formate + glutathione + H+ | cytoplasm | 3.1.2.12 | NCAS0A09250 [G0V7N5_NAUCC] | -
S-formylglutathione hydralase (reversible) | formate + glutathione + H+ → H2O + S-formylglutathione | cytoplasm | 3.1.2.12 | NCAS0A09250 [G0V7N5_NAUCC] | -
formaldehyde dehydrogenase (No1) | formaldehyde + glutathione + NAD + 3.1458e-06 prot_G0V924 → H+ + NADH + S-formylglutathione | cytoplasm | - | SFA1 [G0V924_NAUCC] | -
itaconate-CoA ligase (ADP-forming) (No1) | ATP [mitochondrion] + CoA [mitochondrion] + itaconate [mitochondrion] + 4.7241e-06 prot_G0VG31 [cytoplasm] + 4.7241e-06 prot_G0VJ61 [cytoplasm] → ADP [mitochondrion] + itaconyl-CoA [mitochondrion] + phosphate [mitochondrion] | several | - | LSC2 [G0VG31_NAUCC] and LSC1 [G0VJ61_NAUCC] | -
itaconate-CoA ligase (ADP-forming) (reversible) (No1) | ADP [mitochondrion] + itaconyl-CoA [mitochondrion] + phosphate [mitochondrion] + 1.2626e-05 prot_G0VG31 [cytoplasm] + 1.2626e-05 prot_G0VJ61 [cytoplasm] → ATP [mitochondrion] + CoA [mitochondrion] + itaconate [mitochondrion] | several | - | LSC2 [G0VG31_NAUCC] and LSC1 [G0VJ61_NAUCC] | -

Subsystem: Carbon metabolism